Adenosylcobalamin biosynthesis in Chlamydomonas incerta

Class: Cofactor biosynthesis. Proteins placed by automatic annotation (unreviewed entries).

Sub-pathway: adenosylcobalamin from cob(II)yrinate a,c-diamide
Step 7 of 7: adenosylcobinamide-GDP ribazoletransferase (EC 2.7.8.26). Genes: HXX76_001599 (A0A835WCG3)
  alpha-ribazole + adenosylcob(III)inamide-GDP = adenosylcob(III)alamin + GMP + H(+) [RHEA:16049]
  alpha-ribazole 5'-phosphate + adenosylcob(III)inamide-GDP = adenosylcob(III)alamin 5'-phosphate + GMP + H(+) [RHEA:23560]
